Organism: Vibrio azureus NBRC 104587. Proteins placed by automatic annotation (unreviewed entries).

Sub-pathway: D-glyceraldehyde 3-phosphate and glycerone phosphate from D-glucose
Step 2 of 4: glucose-6-phosphate isomerase (EC 5.3.1.9). Genes: pgi (VAZ01S_057_00110, U3AAL9)
  alpha-D-glucose 6-phosphate = beta-D-fructose 6-phosphate [RHEA:11816]
Step 3 of 4: 6-phosphofructokinase (EC 2.7.1.11). Genes: pfkA (VAZ01S_053_00250, U3AA84)
  beta-D-fructose 6-phosphate + ATP = beta-D-fructose 1,6-bisphosphate + ADP + H(+) [RHEA:16109]
Step 4 of 4: fructose-bisphosphate aldolase (EC 4.1.2.13). Genes: fbaA (VAZ01S_046_00040, U3C534)
  beta-D-fructose 1,6-bisphosphate = D-glyceraldehyde 3-phosphate + dihydroxyacetone phosphate [RHEA:14729]

Sub-pathway: D-glyceraldehyde 3-phosphate from glycerone phosphate
Step 1 of 1: triose-phosphate isomerase (EC 5.3.1.1). Genes: tpiA (VAZ01S_020_00630, U3APG6)
  D-glyceraldehyde 3-phosphate = dihydroxyacetone phosphate [RHEA:18585]

Sub-pathway: pyruvate from D-glyceraldehyde 3-phosphate
Step 2 of 5: phosphoglycerate kinase (EC 2.7.2.3). Genes: pgk (VAZ01S_046_00030, U3CDY0)
  (2R)-3-phosphoglycerate + ATP = (2R)-3-phospho-glyceroyl phosphate + ADP [RHEA:14801]
Step 3 of 5: phosphoglycerate mutase (2,3-diphosphoglycerate-dependent) (EC 5.4.2.11); phosphoglycerate mutase (2,3-diphosphoglycerate-independent) (EC 5.4.2.12). Genes: gpmI (VAZ01S_053_00040, U3ASQ8)
  (2R)-2-phosphoglycerate = (2R)-3-phosphoglycerate [RHEA:15901]
Step 4 of 5: phosphopyruvate hydratase (EC 4.2.1.11). Genes: eno (VAZ01S_046_00370, U3ATJ8)
  (2R)-2-phosphoglycerate = phosphoenolpyruvate + H2O [RHEA:10164]
Step 5 of 5: pyruvate kinase (EC 2.7.1.40). Genes: pykF (VAZ01S_027_00340, U3A6F7), pykA (VAZ01S_080_00270, U3AWH4)
  pyruvate + ATP = phosphoenolpyruvate + ADP + H(+) [RHEA:18157]

Pathway: glycolysis (carbohydrate degradation) in Vibrio azureus NBRC 104587.
